L-lysine degradation via saccharopine pathway in Pandoraea iniqua

Class: Amino-acid degradation. Proteins placed by automatic annotation (unreviewed entries).

Sub-pathway: glutaryl-CoA from L-lysine
Step 6 of 6: dihydrolipoyllysine-residue succinyltransferase (EC 2.3.1.61). Genes: PIN31115_02664 (A0A5E4VIV8)
  N(6)-[(R)-dihydrolipoyl]-L-lysyl-[protein] + succinyl-CoA = N(6)-[(R)-S(8)-succinyldihydrolipoyl]-L-lysyl-[protein] + CoA [RHEA:15213]
